Protein ubiquitination in Besnoitia besnoiti

Class: Protein modification. Proteins placed by automatic annotation (unreviewed entries).

Other members. Genes: BESB_026620 (A0A2A9LZ28), BESB_026690 (A0A2A9M136), BESB_015220 (A0A2A9M4N1), BESB_019920 (A0A2A9M6X2), BESB_022380 (A0A2A9M774), BESB_059810 (A0A2A9MD02), BESB_078000 (A0A2A9MD31), BESB_056160 (A0A2A9MD97), BESB_065900 (A0A2A9MG32), BESB_043530 (A0A2A9MIT0), BESB_057040 (A0A2A9MK54), BESB_048190 (A0A2A9MLR4), BESB_034540 (A0A2A9MLR5)
